Organism: Mycolicibacterium insubricum. Proteins placed by automatic annotation (unreviewed entries).

Sub-pathway: 2-hydroxy-3-oxobutyl phosphate from D-ribulose 5-phosphate
Step 1 of 1: 3,4-dihydroxy-2-butanone-4-phosphate synthase (EC 4.1.99.12); GTP cyclohydrolase II (EC 3.5.4.25). Genes: ribBA (BST26_19145, A0A1X0CYB4)
  D-ribulose 5-phosphate = (2S)-2-hydroxy-3-oxobutyl phosphate + formate + H(+) [RHEA:18457]
  GTP + 4 H2O = 2,5-diamino-6-hydroxy-4-(5-phosphoribosylamino)-pyrimidine + formate + 2 phosphate + 3 H(+) [RHEA:23704]

Sub-pathway: 5-amino-6-(D-ribitylamino)uracil from GTP
Step 2 of 4: diaminohydroxyphosphoribosylaminopyrimidine deaminase (EC 3.5.4.26); 5-amino-6-(5-phosphoribosylamino)uracil reductase (EC 1.1.1.193). Genes: BST26_19125 (A0A1X0CYR6)
  2,5-diamino-6-hydroxy-4-(5-phosphoribosylamino)-pyrimidine + H2O + H(+) = 5-amino-6-(5-phospho-D-ribosylamino)uracil + NH4(+) [RHEA:21868]
  5-amino-6-(5-phospho-D-ribitylamino)uracil + NADP(+) = 5-amino-6-(5-phospho-D-ribosylamino)uracil + NADPH + H(+) [RHEA:17845]

Sub-pathway: riboflavin from 2-hydroxy-3-oxobutyl phosphate and 5-amino-6-(D-ribitylamino)uracil
Step 1 of 2: 6,7-dimethyl-8-ribityllumazine synthase (EC 2.5.1.78). Genes: ribH (BST26_19150, A0A1X0CY79)
  (2S)-2-hydroxy-3-oxobutyl phosphate + 5-amino-6-(D-ribitylamino)uracil = 6,7-dimethyl-8-(1-D-ribityl)lumazine + phosphate + 2 H2O + H(+) [RHEA:26152]

Not placed at a step:
Other members. Genes: BST26_17505 (A0A1X0D2Y6)

Pathway: riboflavin biosynthesis (cofactor biosynthesis) in Mycolicibacterium insubricum.
